Carbohydrate-active enzymes of one genome, by CAZy family (locus or protein name [GenBank protein]).
Glycoside Hydrolases (GH) in 30 proteins; GlycosylTransferases (GT) in 40 proteins; Polysaccharide Lyases (PL) in 1 proteins; Carbohydrate Esterases (CE) in 4 proteins; Carbohydrate-Binding Modules (CBM) in 4 proteins

GH3
  U0005_01215 (NagZ) [WQO33722.1]
  U0005_05155 [WQO34450.1]
GH19
  U0005_15640 [WQO35916.1]
  U0005_16595 [WQO36097.1]
GH23
  U0005_03695 [WQO34179.1]
  U0005_07885 [WQO32262.1]
  U0005_10035 [WQO32667.1]
  U0005_07115 [WQO34820.1]
  U0005_06590 [WQO34717.1]
  U0005_16545 [WQO36087.1]
  U0005_14500 [WQO35700.1]
  U0005_22160 [WQO35527.1]
  U0005_16755 [WQO36127.1]
GH25
  U0005_14055 [WQO33428.1]
GH77
  U0005_19900 [WQO35107.1]
GH103
  U0005_12405 [WQO33113.1]
  U0005_02340 [WQO33929.1]
GH108
  U0005_17605 [WQO36290.1]
  U0005_18205 [WQO36402.1]
GH186
  U0005_19530 [WQO35036.1]
  U0005_02710 [WQO33996.1]
  U0005_04065 [WQO34246.1]
GHnc
  U0005_08825 [WQO32432.1]
  U0005_11575 [WQO32953.1]
  U0005_07670 [WQO32220.1]
  U0005_20645 [WQO35249.1]
GT2
  U0005_06415 [WQO34682.1]
  U0005_02715 (MdoH) [WQO33997.1]
  U0005_04060 (MdoH) [WQO34245.1]
  U0005_09125 [WQO32492.1]
  U0005_06450 [WQO34689.1]
  U0005_14150 [WQO33446.1]
  U0005_13480 [WQO33318.1]
GT4
  U0005_11050 [WQO32852.1]
  U0005_19590 [WQO35048.1]
  U0005_13495 [WQO33321.1]
  U0005_01555 [WQO33786.1]
  U0005_06435 [WQO34686.1]
  U0005_14020 (EpsE) [WQO33421.1]
  U0005_23100 [WQO36882.1]
  U0005_26090 [WQO36870.1]
  U0005_15925 [WQO35971.1]
GT5
  U0005_19910 (GlgA) [WQO35109.1]
GT8
  U0005_10865 [WQO32815.1]
GT14
  U0005_13505 [WQO33323.1]
  U0005_01280 [WQO34836.1]
GT19
  U0005_17260 (LpxB) [WQO36224.1]
GT25
  U0005_11130 [WQO32867.1]
GT26
  U0005_06465 [WQO34692.1]
GT28
  U0005_20270 [WQO35177.1]
GT30
  U0005_12095 [WQO33055.1]
  U0005_00045 [WQO33516.1]
GT35
  U0005_19925 [WQO35111.1]
GT51
  U0005_13530 (MtgA) [WQO33328.1]
  U0005_00335 [WQO33569.1]
  U0005_07455 (PbpC) [WQO32178.1]
  U0005_01485 [WQO33773.1]
GT84+GH189+GH94
  U0005_24440 [WQO37136.1]
GT107+GT107
  U0005_03950 [WQO34224.1]
GT111
  U0005_26085 [WQO36869.1]
GT119
  U0005_20275 [WQO35178.1]
  U0005_17935 (RodA) [WQO36351.1]
GTnc
  U0005_13500 [WQO33322.1]
  U0005_11045 [WQO32851.1]
  U0005_10285 [WQO32710.1]
  U0005_15375 [WQO35866.1]
PLnc
  U0005_11325 [WQO32905.1]
CE2
  U0005_04165 [WQO34265.1]
CE4
  U0005_16695 (PuuE) [WQO36117.1]
CE9
  U0005_12570 (NagA) [WQO33146.1]
CE11
  U0005_20220 (LpxC) [WQO35169.1]
CBM48+GH13
  U0005_19905 (GlgX) [WQO35108.1]
  U0005_19920 (GlgB) [WQO35110.1]
CBM50
  U0005_00485 (LysM) [WQO33598.1]
CBM50+CBM50
  U0005_11270 [WQO32894.1]

Name of this entry: Paracoccus denitrificans HAMBI_2443.